Isoprenoid biosynthesis in Paenacidovorax monticola KACC 19171

Genome GCF_014489595.1 (Betaproteobacteria); 10 of 18 orthologous groups present.

- GlpA, Glycerol-3-phosphate dehydrogenase (COG0578; EC 1.1.5.3): H9L24_RS12765 (WP_187734978.1, 531 aa)
- GpsA, Glycerol-3-phosphate dehydrogenase (COG0240; EC 1.1.1.94): H9L24_RS11040 (WP_187738172.1, 337 aa)
- LldD, Isopentenyl-diphosphate delta-isomerase (COG1304; EC 5.3.3.2): H9L24_RS02175 (WP_187736802.1, 377 aa), H9L24_RS09770 (WP_187737975.1, 387 aa), H9L24_RS10775 (WP_187738130.1, 408 aa)
- Dxr, 1-deoxy-D-xylulose 5-phosphate reductoisomerase (COG0743; EC 1.1.1.267): H9L24_RS07495 (WP_187737624.1, 392 aa)
- IspA, Geranylgeranyl pyrophosphate synthase (COG0142; EC 2.5.1.10): H9L24_RS19975 (WP_187738411.1, 309 aa), H9L24_RS21480 (WP_187736331.1, 313 aa)
- IspD, 2-C-methyl-D-erythritol 4-phosphate cytidylyltransferase (COG1211; EC 2.7.7.60): H9L24_RS01090 (WP_187736626.1, 273 aa)
- IspE, 4-diphosphocytidyl-2-C-methyl-D-erythritol 2-phosphate synthase (COG1947; EC 2.7.1.148): H9L24_RS20330 (WP_187736151.1, 285 aa)
- IspF, 2-C-methyl-D-erythritol 2,4-cyclodiphosphate synthase (COG0245; EC 4.6.1.12): H9L24_RS01095 (WP_187736627.1, 160 aa)
- IspG, 4-hydroxy-3-methylbut-2-enyl diphosphate synthase IspG/GcpE (COG0821; EC 1.17.7.1;EC 1.17.7.3): H9L24_RS07875 (WP_187737678.1, 422 aa)
- IspH, 4-Hydroxy-3-methylbut-2-enyl diphosphate reductase IspH (COG0761; EC 1.17.7.4): H9L24_RS10800 (WP_187738134.1, 331 aa)
Not found in this genome: DAK1 (COG2376), GldA (COG0371), PksG (COG3425), HMG1 (COG1257), ERG12 (COG1577), ERG8 (COG3890), MVD1 (COG3407), Idi (COG1443)
